# Lipid metabolism > fatty acid biosynthesis > endoplasmic reticulum-localized fatty acid elongase (FAE) system > fatty acid elongation complex > condensing enzyme activities > 3-ketoacyl-CoA synthase (KCS)

Organism: Digitaria exilis
Source: MapMan bin assignment (PLAZA 5.0)

Genes assigned to this bin (30):
- Dexi4B01G0011020
- Dexi9A01G0023370
- Dexi4A01G0010720
- DexiUA01G0018110
- Dexi5B01G0017000
- Dexi2A01G0015790
- Dexi4B01G0011050
- Dexi9A01G0045230
- Dexi1B01G0011620
- Dexi4A01G0010730
- Dexi9B01G0041900
- Dexi9B01G0044500
- Dexi9B01G0045700
- Dexi8A01G0013690
- Dexi4A01G0010690
- Dexi8B01G0012390
- Dexi9A01G0020830
- Dexi4A01G0010680
- Dexi4B01G0011010
- Dexi9B01G0020380
- Dexi5A01G0016660
- Dexi1B01G0008240
- Dexi4A01G0010750
- Dexi5A01G0016650
- Dexi9A01G0042790
- Dexi4B01G0011030
- Dexi5B01G0016990
- Dexi9A01G0046330
- Dexi9B01G0022780
- Dexi1A01G0008610

Identifier: 5.1.6.1.4.1
Parent bin: Lipid metabolism > fatty acid biosynthesis > endoplasmic reticulum-localized fatty acid elongase (FAE) system > fatty acid elongation complex > condensing enzyme activities
